Lipid metabolism > glycerolipid biosynthesis > phosphatidylethanolamine > mitochondrial phosphatidylserine decarboxylation pathway > phosphatidylserine decarboxylase
Asparagus officinalis, MapMan bin assignment (PLAZA 5.0)

Identifier: 5.2.4.3.3
Parent bin: Lipid metabolism > glycerolipid biosynthesis > phosphatidylethanolamine > mitochondrial phosphatidylserine decarboxylation pathway

Genes assigned to this bin (1):
- evm.TU.AsparagusV1_04.3310.V1.1
